Organism: Aeromonas hydrophila subsp. hydrophila ATCC 7966. Proteins placed by automatic annotation (unreviewed entries).

Member: choline trimethylamine-lyase (EC 4.3.99.4). Genes: cutC (AHA_1330, A0KHW9)
  choline = trimethylamine + acetaldehyde [RHEA:35095]
Member. Genes: cutD (AHA_1329, A0KHW8)
  glycyl-[protein] + reduced [flavodoxin] + S-adenosyl-L-methionine = glycin-2-yl radical-[protein] + semiquinone [flavodoxin] + 5'-deoxyadenosine + L-methionine + H(+) [RHEA:61976]

Pathway: choline degradation (amine and polyamine metabolism) in Aeromonas hydrophila subsp. hydrophila ATCC 7966.
